A KEGG organism pathway
Organism: Trachypithecus francoisi (Francois's langur) (Eukaryotes > Animals > Mammals > Primates)
Genes are placed on KEGG's reference pathway by orthology. The organism may not use every step.

Reaction sequence 1:
1. Acetyl-[acyl-carrier protein] + Malonyl-[acyl-carrier protein] => Acetoacetyl-[acp]. Acetyl-[acyl-carrier protein] + Malonyl-[acyl-carrier protein] <=> Acetoacetyl-[acp] + CO2 + Acyl-carrier protein (R04355, EC 2.3.1.179, 2.3.1.85). Catalysed by fatty acid synthase, animal type: FASN (117066371); 3-oxoacyl-[acyl-carrier-protein] synthase II: OXSM (117084259).
2. Acetoacetyl-[acp] <=> (3R)-3-Hydroxybutanoyl-[acyl-carrier protein]. (3R)-3-Hydroxybutanoyl-[acyl-carrier protein] + NADP+ <=> Acetoacetyl-[acp] + NADPH + H+ (R04533, EC 2.3.1.85, 1.1.1.-). Catalysed by fatty acid synthase, animal type: FASN; carbonyl reductase 4 / 3-oxoacyl-[acyl-carrier protein] reductase beta subunit: CBR4 (117086108).
3. (3R)-3-Hydroxybutanoyl-[acyl-carrier protein] <=> But-2-enoyl-[acyl-carrier protein]. (3R)-3-Hydroxybutanoyl-[acyl-carrier protein] <=> But-2-enoyl-[acyl-carrier protein] + H2O (R04428, EC 2.3.1.85, 4.2.1.-). Catalysed by fatty acid synthase, animal type: FASN; 3-hydroxyacyl-thioester dehydratase, animal type: HTD2 (117083054).
4. But-2-enoyl-[acyl-carrier protein] <=> Butyryl-[acp]. Butyryl-[acp] + NADP+ <=> But-2-enoyl-[acyl-carrier protein] + NADPH + H+ (R04430, EC 2.3.1.85, 1.3.1.-). Catalysed by fatty acid synthase, animal type: FASN; mitochondrial enoyl-[acyl-carrier protein] reductase / trans-2-enoyl-CoA reductase: MECR (117092992).
5. Butyryl-[acp] + Malonyl-[acyl-carrier protein] => 3-Oxohexanoyl-[acp]. Butyryl-[acp] + Malonyl-[acyl-carrier protein] <=> 3-Oxohexanoyl-[acp] + CO2 + Acyl-carrier protein (R04952, EC 2.3.1.179, 2.3.1.85). Catalysed by fatty acid synthase, animal type: FASN; 3-oxoacyl-[acyl-carrier-protein] synthase II: OXSM.
6. 3-Oxohexanoyl-[acp] <=> (3R)-3-Hydroxyhexanoyl-[acyl-carrier protein]. (3R)-3-Hydroxyhexanoyl-[acyl-carrier protein] + NADP+ <=> 3-Oxohexanoyl-[acp] + NADPH + H+ (R04953, EC 2.3.1.85, 1.1.1.-). Catalysed by fatty acid synthase, animal type: FASN; carbonyl reductase 4 / 3-oxoacyl-[acyl-carrier protein] reductase beta subunit: CBR4.
7. (3R)-3-Hydroxyhexanoyl-[acyl-carrier protein] <=> trans-Hex-2-enoyl-[acp]. (3R)-3-Hydroxyhexanoyl-[acyl-carrier protein] <=> trans-Hex-2-enoyl-[acp] + H2O (R04954, EC 2.3.1.85, 4.2.1.-). Catalysed by fatty acid synthase, animal type: FASN; 3-hydroxyacyl-thioester dehydratase, animal type: HTD2.
8. trans-Hex-2-enoyl-[acp] <=> Hexanoyl-[acp]. Hexanoyl-[acp] + NADP+ <=> trans-Hex-2-enoyl-[acp] + NADPH + H+ (R04956, EC 2.3.1.85, 1.3.1.-). Catalysed by fatty acid synthase, animal type: FASN; mitochondrial enoyl-[acyl-carrier protein] reductase / trans-2-enoyl-CoA reductase: MECR.
9. Hexanoyl-[acp] + Malonyl-[acyl-carrier protein] => 3-Oxooctanoyl-[acp]. Hexanoyl-[acp] + Malonyl-[acyl-carrier protein] <=> 3-Oxooctanoyl-[acp] + CO2 + Acyl-carrier protein (R04957, EC 2.3.1.179, 2.3.1.85). Catalysed by fatty acid synthase, animal type: FASN; 3-oxoacyl-[acyl-carrier-protein] synthase II: OXSM.
10. 3-Oxooctanoyl-[acp] <=> (3R)-3-Hydroxyoctanoyl-[acyl-carrier protein]. (3R)-3-Hydroxyoctanoyl-[acyl-carrier protein] + NADP+ <=> 3-Oxooctanoyl-[acp] + NADPH + H+ (R04536, EC 2.3.1.85, 1.1.1.-). Catalysed by fatty acid synthase, animal type: FASN; carbonyl reductase 4 / 3-oxoacyl-[acyl-carrier protein] reductase beta subunit: CBR4.
11. (3R)-3-Hydroxyoctanoyl-[acyl-carrier protein] <=> trans-Oct-2-enoyl-[acp]. (3R)-3-Hydroxyoctanoyl-[acyl-carrier protein] <=> trans-Oct-2-enoyl-[acp] + H2O (R04537, EC 2.3.1.85, 4.2.1.-). Catalysed by fatty acid synthase, animal type: FASN; 3-hydroxyacyl-thioester dehydratase, animal type: HTD2.
12. trans-Oct-2-enoyl-[acp] <=> Octanoyl-[acp]. Octanoyl-[acp] + NADP+ <=> trans-Oct-2-enoyl-[acp] + NADPH + H+ (R04959, EC 2.3.1.85, 1.3.1.-). Catalysed by fatty acid synthase, animal type: FASN; mitochondrial enoyl-[acyl-carrier protein] reductase / trans-2-enoyl-CoA reductase: MECR.
13. Octanoyl-[acp] + Malonyl-[acyl-carrier protein] => 3-Oxodecanoyl-[acp]. Octanoyl-[acp] + Malonyl-[acyl-carrier protein] <=> 3-Oxodecanoyl-[acp] + CO2 + Acyl-carrier protein (R04960, EC 2.3.1.179, 2.3.1.85). Catalysed by fatty acid synthase, animal type: FASN; 3-oxoacyl-[acyl-carrier-protein] synthase II: OXSM.
14. 3-Oxodecanoyl-[acp] <=> (3R)-3-Hydroxydecanoyl-[acyl-carrier protein]. (3R)-3-Hydroxydecanoyl-[acyl-carrier protein] + NADP+ <=> 3-Oxodecanoyl-[acp] + NADPH (R04534, EC 2.3.1.85, 1.1.1.-). Catalysed by fatty acid synthase, animal type: FASN; carbonyl reductase 4 / 3-oxoacyl-[acyl-carrier protein] reductase beta subunit: CBR4.
15. (3R)-3-Hydroxydecanoyl-[acyl-carrier protein] <=> trans-Dec-2-enoyl-[acp]. (3R)-3-Hydroxydecanoyl-[acyl-carrier protein] <=> trans-Dec-2-enoyl-[acp] + H2O (R04535, EC 2.3.1.85, 4.2.1.-). Catalysed by fatty acid synthase, animal type: FASN; 3-hydroxyacyl-thioester dehydratase, animal type: HTD2.
16. trans-Dec-2-enoyl-[acp] <=> Decanoyl-[acp]. Decanoyl-[acp] + NADP+ <=> trans-Dec-2-enoyl-[acp] + NADPH + H+ (R04962, EC 2.3.1.85, 1.3.1.-). Catalysed by fatty acid synthase, animal type: FASN; mitochondrial enoyl-[acyl-carrier protein] reductase / trans-2-enoyl-CoA reductase: MECR.
17. Decanoyl-[acp] + Malonyl-[acyl-carrier protein] => 3-Oxododecanoyl-[acp]. Decanoyl-[acp] + Malonyl-[acyl-carrier protein] <=> 3-Oxododecanoyl-[acp] + CO2 + Acyl-carrier protein (R04963, EC 2.3.1.179, 2.3.1.85). Catalysed by fatty acid synthase, animal type: FASN; 3-oxoacyl-[acyl-carrier-protein] synthase II: OXSM.
18. 3-Oxododecanoyl-[acp] <=> (3R)-3-Hydroxydodecanoyl-[acyl-carrier protein]. (3R)-3-Hydroxydodecanoyl-[acyl-carrier protein] + NADP+ <=> 3-Oxododecanoyl-[acp] + NADPH + H+ (R04964, EC 2.3.1.85, 1.1.1.-). Catalysed by fatty acid synthase, animal type: FASN; carbonyl reductase 4 / 3-oxoacyl-[acyl-carrier protein] reductase beta subunit: CBR4.
19. (3R)-3-Hydroxydodecanoyl-[acyl-carrier protein] <=> trans-Dodec-2-enoyl-[acp]. (3R)-3-Hydroxydodecanoyl-[acyl-carrier protein] <=> trans-Dodec-2-enoyl-[acp] + H2O (R04965, EC 2.3.1.85, 4.2.1.-). Catalysed by fatty acid synthase, animal type: FASN; 3-hydroxyacyl-thioester dehydratase, animal type: HTD2.
20. trans-Dodec-2-enoyl-[acp] <=> Dodecanoyl-[acyl-carrier protein]. Dodecanoyl-[acyl-carrier protein] + NADP+ <=> trans-Dodec-2-enoyl-[acp] + NADPH + H+ (R04725, EC 2.3.1.85, 1.3.1.-). Catalysed by fatty acid synthase, animal type: FASN; mitochondrial enoyl-[acyl-carrier protein] reductase / trans-2-enoyl-CoA reductase: MECR.
21. Dodecanoyl-[acyl-carrier protein] + Malonyl-[acyl-carrier protein] => 3-Oxotetradecanoyl-[acp]. Dodecanoyl-[acyl-carrier protein] + Malonyl-[acyl-carrier protein] <=> 3-Oxotetradecanoyl-[acp] + CO2 + Acyl-carrier protein (R04726, EC 2.3.1.179, 2.3.1.85). Catalysed by fatty acid synthase, animal type: FASN; 3-oxoacyl-[acyl-carrier-protein] synthase II: OXSM.
22. 3-Oxotetradecanoyl-[acp] <=> (3R)-3-Hydroxytetradecanoyl-[acyl-carrier protein]. (3R)-3-Hydroxytetradecanoyl-[acyl-carrier protein] + NADP+ <=> 3-Oxotetradecanoyl-[acp] + NADPH + H+ (R04566, EC 2.3.1.85, 1.1.1.-). Catalysed by fatty acid synthase, animal type: FASN; carbonyl reductase 4 / 3-oxoacyl-[acyl-carrier protein] reductase beta subunit: CBR4.
23. (3R)-3-Hydroxytetradecanoyl-[acyl-carrier protein] <=> trans-Tetradec-2-enoyl-[acp]. (3R)-3-Hydroxytetradecanoyl-[acyl-carrier protein] <=> trans-Tetradec-2-enoyl-[acp] + H2O (R04568, EC 2.3.1.85, 4.2.1.-). Catalysed by fatty acid synthase, animal type: FASN; 3-hydroxyacyl-thioester dehydratase, animal type: HTD2.
24. trans-Tetradec-2-enoyl-[acp] <=> Tetradecanoyl-[acp]. Tetradecanoyl-[acp] + NADP+ <=> trans-Tetradec-2-enoyl-[acp] + NADPH + H+ (R04967, EC 2.3.1.85, 1.3.1.-). Catalysed by fatty acid synthase, animal type: FASN; mitochondrial enoyl-[acyl-carrier protein] reductase / trans-2-enoyl-CoA reductase: MECR.
25. Tetradecanoyl-[acp] + Malonyl-[acyl-carrier protein] => 3-Oxohexadecanoyl-[acp]. Tetradecanoyl-[acp] + Malonyl-[acyl-carrier protein] <=> 3-Oxohexadecanoyl-[acp] + CO2 + Acyl-carrier protein (R04968, EC 2.3.1.179, 2.3.1.85). Catalysed by fatty acid synthase, animal type: FASN; 3-oxoacyl-[acyl-carrier-protein] synthase II: OXSM.
26. 3-Oxohexadecanoyl-[acp] <=> (3R)-3-Hydroxypalmitoyl-[acyl-carrier protein]. (3R)-3-Hydroxypalmitoyl-[acyl-carrier protein] + NADP+ <=> 3-Oxohexadecanoyl-[acp] + NADPH + H+ (R04543, EC 2.3.1.85, 1.1.1.-). Catalysed by fatty acid synthase, animal type: FASN; carbonyl reductase 4 / 3-oxoacyl-[acyl-carrier protein] reductase beta subunit: CBR4.
27. (3R)-3-Hydroxypalmitoyl-[acyl-carrier protein] <=> trans-Hexadec-2-enoyl-[acp]. (3R)-3-Hydroxypalmitoyl-[acyl-carrier protein] <=> trans-Hexadec-2-enoyl-[acp] + H2O (R04544, EC 2.3.1.85, 4.2.1.-). Catalysed by fatty acid synthase, animal type: FASN; 3-hydroxyacyl-thioester dehydratase, animal type: HTD2.
28. trans-Hexadec-2-enoyl-[acp] <=> Hexadecanoyl-[acp]. Hexadecanoyl-[acp] + NADP+ <=> trans-Hexadec-2-enoyl-[acp] + NADPH + H+ (R04970, EC 2.3.1.85, 1.3.1.-). Catalysed by fatty acid synthase, animal type: FASN; mitochondrial enoyl-[acyl-carrier protein] reductase / trans-2-enoyl-CoA reductase: MECR.

Reaction sequence 2:
1. Acetyl-CoA <=> Malonyl-CoA. ATP + Acetyl-CoA + HCO3- <=> ADP + Orthophosphate + Malonyl-CoA (R00742, EC 6.4.1.2). Catalysed by acetyl-CoA carboxylase / biotin carboxylase 2: ACACB (117089443); acetyl-CoA carboxylase / biotin carboxylase 1: ACACA (117067361).
2. Malonyl-CoA => Malonyl-[acyl-carrier protein]. Malonyl-CoA + Acyl-carrier protein <=> CoA + Malonyl-[acyl-carrier protein] (R01626, EC 2.3.1.39, 2.3.1.85). Catalysed by [acyl-carrier-protein] S-malonyltransferase: MCAT (117096362); fatty acid synthase, animal type: FASN.
3. From the substrate of step 1: Acetyl-CoA => Acetyl-[acyl-carrier protein]. Acetyl-CoA + Acyl-carrier protein <=> CoA + Acetyl-[acyl-carrier protein] (R01624, EC 2.3.1.85). Catalysed by fatty acid synthase, animal type: FASN.
4. Acetyl-[acyl-carrier protein] + Malonyl-[acyl-carrier protein] => Acetoacetyl-[acp]. Reaction R04355 (FASN, OXSM), as in step 1 of reaction sequence 1.

Further reactions:
  Hexadecanoic acid => Palmitoyl-CoA. ATP + Hexadecanoic acid + CoA <=> AMP + Palmitoyl-CoA + Diphosphate (R01280, EC 6.2.1.3). Catalysed by long-chain-fatty-acid---CoA ligase: ACSL4 (117077693), ACSL6 (117065903), ACSL5 (117066913), ACSL3 (117094460), ACSL1 (117086200); long-chain-fatty-acid---CoA ligase: ACSBG1 (117098587), ACSBG2 (117076419).
  Acyl-[acyl-carrier protein] + Malonyl-[acyl-carrier protein] => 3-Oxoacyl-[acyl-carrier protein]. Acyl-[acyl-carrier protein] + Malonyl-[acyl-carrier protein] <=> 3-Oxoacyl-[acyl-carrier protein] + CO2 + Acyl-carrier protein (R02768, EC 2.3.1.179). Catalysed by 3-oxoacyl-[acyl-carrier-protein] synthase II: OXSM.
  3-Oxoacyl-[acyl-carrier protein] <=> (3R)-3-Hydroxyacyl-[acyl-carrier protein]. (3R)-3-Hydroxyacyl-[acyl-carrier protein] + NADP+ <=> 3-Oxoacyl-[acyl-carrier protein] + NADPH + H+ (R02767, EC 1.1.1.-). Catalysed by carbonyl reductase 4 / 3-oxoacyl-[acyl-carrier protein] reductase beta subunit: CBR4.
  (3R)-3-Hydroxyacyl-[acyl-carrier protein] <=> trans-2,3-Dehydroacyl-[acyl-carrier protein]. (3R)-3-Hydroxyacyl-[acyl-carrier protein] <=> trans-2,3-Dehydroacyl-[acyl-carrier protein] + H2O (R10208, EC 4.2.1.-). Catalysed by 3-hydroxyacyl-thioester dehydratase, animal type: HTD2.
  trans-2,3-Dehydroacyl-[acyl-carrier protein] <=> Acyl-[acyl-carrier protein]. Acyl-[acyl-carrier protein] + NADP+ <=> trans-2,3-Dehydroacyl-[acyl-carrier protein] + NADPH + H+ (R01404, EC 1.3.1.-). Catalysed by fatty acid synthase, animal type: FASN; mitochondrial enoyl-[acyl-carrier protein] reductase / trans-2-enoyl-CoA reductase: MECR.
  Hexadecanoyl-[acp] + Malonyl-[acyl-carrier protein] => 3-Oxostearoyl-[acp]. Hexadecanoyl-[acp] + Malonyl-[acyl-carrier protein] <=> 3-Oxostearoyl-[acp] + Acyl-carrier protein + CO2 (R07762, EC 2.3.1.179). Catalysed by 3-oxoacyl-[acyl-carrier-protein] synthase II: OXSM.
  Octanoyl-[acp] => Octanoic acid. Octanoyl-[acp] + H2O <=> Acyl-carrier protein + Octanoic acid (R08157, EC 3.1.2.21). Catalysed by medium-chain acyl-[acyl-carrier-protein] hydrolase: OLAH (117082669).
  Decanoyl-[acp] => Decanoic acid. Decanoyl-[acp] + H2O <=> Acyl-carrier protein + Decanoic acid (R08158, EC 3.1.2.21). Catalysed by medium-chain acyl-[acyl-carrier-protein] hydrolase: OLAH.
  Dodecanoyl-[acyl-carrier protein] => Dodecanoic acid. Dodecanoyl-[acyl-carrier protein] + H2O <=> Acyl-carrier protein + Dodecanoic acid (R04014, EC 3.1.2.21). Catalysed by medium-chain acyl-[acyl-carrier-protein] hydrolase: OLAH.
  Tetradecanoyl-[acp] => Tetradecanoic acid. Tetradecanoyl-[acp] + H2O <=> Acyl-carrier protein + Tetradecanoic acid (R08159, EC 3.1.2.14). Catalysed by fatty acid synthase, animal type: FASN.
  Hexadecanoyl-[acp] => Hexadecanoic acid. Hexadecanoyl-[acp] + H2O <=> Acyl-carrier protein + Hexadecanoic acid (R01706, EC 2.3.1.85). Catalysed by fatty acid synthase, animal type: FASN.
  Malonyl-CoA + Acetyl-CoA => Long-chain fatty acid. Acetyl-CoA + n Malonyl-CoA + 2n NADPH + 2n H+ <=> Long-chain fatty acid + n CO2 + 2n NADP+ + (n+1) CoA + n H2O (R05188, EC 2.3.1.85). Catalysed by fatty acid synthase, animal type: FASN.
  Long-chain fatty acid => Long-chain acyl-CoA. ATP + Long-chain fatty acid + CoA <=> AMP + Diphosphate + Long-chain acyl-CoA (R00390, EC 6.2.1.3). Catalysed by long-chain-fatty-acid---CoA ligase: ACSL4, ACSL6, ACSL5, ACSL3, ACSL1; long-chain-fatty-acid---CoA ligase: ACSBG1, ACSBG2.
  Malonate => Malonyl-CoA. ATP + Malonate + CoA <=> AMP + Diphosphate + Malonyl-CoA (R12300, EC 6.2.1.76, 6.2.1.-). Catalysed by malonyl-CoA/methylmalonyl-CoA synthetase: ACSF3 (117088226).
  Long-chain acyl-[acyl-carrier protein] => Long-chain fatty acid. Long-chain acyl-[acyl-carrier protein] + H2O <=> Acyl-carrier protein + Long-chain fatty acid (R12329, EC 3.1.2.21). Catalysed by medium-chain acyl-[acyl-carrier-protein] hydrolase: OLAH.

Other genes on the map:
  HSD17B8 (117087034): estradiol 17-beta-dehydrogenase 8 [K13370; EC 1.1.1.62, 1.1.1.239]

Compounds on the reference map, across all species:
Acetyl-CoA; Malonyl-CoA; Palmitoyl-CoA; Acyl-[acyl-carrier protein]; Acyl-carrier protein; Hexadecanoic acid; Malonate; Long-chain fatty acid; 3-Oxoacyl-[acyl-carrier protein]; trans-2,3-Dehydroacyl-[acyl-carrier protein]; (9Z)-Octadecenoic acid; Oleoyl-[acyl-carrier protein]; Malonyl-[acyl-carrier protein]; (3R)-3-Hydroxyacyl-[acyl-carrier protein]; Octadecanoic acid; Decanoic acid; Dodecanoic acid; Long-chain acyl-CoA; Acetyl-[acyl-carrier protein]; Octadecanoyl-[acyl-carrier protein]; cis-Dec-3-enoyl-[acp]; But-2-enoyl-[acyl-carrier protein]; (3R)-3-Hydroxybutanoyl-[acyl-carrier protein]; (3R)-3-Hydroxydecanoyl-[acyl-carrier protein]; (3R)-3-Hydroxyoctanoyl-[acyl-carrier protein]; (3R)-3-Hydroxypalmitoyl-[acyl-carrier protein]; (3R)-3-Hydroxytetradecanoyl-[acyl-carrier protein]; Dodecanoyl-[acyl-carrier protein]; Acetoacetyl-[acp]; Butyryl-[acp]; 3-Oxohexanoyl-[acp]; (3R)-3-Hydroxyhexanoyl-[acyl-carrier protein]; trans-Hex-2-enoyl-[acp]; Hexanoyl-[acp]; 3-Oxooctanoyl-[acp]; trans-Oct-2-enoyl-[acp]; Octanoyl-[acp]; 3-Oxodecanoyl-[acp]; trans-Dec-2-enoyl-[acp]; Decanoyl-[acp]; 3-Oxododecanoyl-[acp]; (3R)-3-Hydroxydodecanoyl-[acyl-carrier protein]; trans-Dodec-2-enoyl-[acp]; 3-Oxotetradecanoyl-[acp]; trans-Tetradec-2-enoyl-[acp]; Tetradecanoyl-[acp]; 3-Oxohexadecanoyl-[acp]; trans-Hexadec-2-enoyl-[acp]; Hexadecanoyl-[acp]; Octanoic acid; Tetradecanoic acid; (9Z)-Hexadecenoic acid; 3-Oxostearoyl-[acp]; (3R)-3-Hydroxyoctadecanoyl-[acyl-carrier protein]; (2E)-Octadecenoyl-[acp]; Hexadecenoyl-[acyl-carrier protein]; Long-chain acyl-[acyl-carrier protein]; n-7 Unsaturated acyl-[acyl-carrier protein]

Name of this pathway: Fatty acid biosynthesis - Trachypithecus francoisi (Francois's langur)
KEGG pathway tfn00061
Class: Metabolism > Lipid metabolism

Modules complete in this genome:
  beta-Oxidation, acyl-CoA synthesis (M00086)
  Fatty acid biosynthesis, initiation (M00082)
  Fatty acid biosynthesis, elongation (M00083)
  Fatty acid biosynthesis in mitochondria, animals (M00873)

Related pathways:
  Citrate cycle (TCA cycle); Fatty acid elongation; Fatty acid degradation; beta-Alanine metabolism; Glycerolipid metabolism; Glycerophospholipid metabolism; Pyruvate metabolism; Lipoic acid metabolism
